LPS lipid A biosynthesis in Mucilaginibacter conchicola

Class: Bacterial outer membrane biogenesis. Proteins placed by automatic annotation (unreviewed entries).

Member: UDP-3-O-(3-hydroxymyristoyl)glucosamine N-acyltransferase (EC 2.3.1.191). Genes: lpxD (D0C36_13840, A0A372NU33)
  a UDP-3-O-[(3R)-3-hydroxyacyl]-alpha-D-glucosamine + a (3R)-hydroxyacyl-[ACP] = a UDP-2-N,3-O-bis[(3R)-3-hydroxyacyl]-alpha-D-glucosamine + holo-[ACP] + H(+) [RHEA:53836]
